Selenocompound metabolism - Plasmodium gaboni
KEGG pathway pgab00450
Organism: Plasmodium gaboni (Eukaryotes > Protists > Alveolates > Apicomplexans)
Projected from a reference pathway through KEGG orthologs, so not all of it need apply to this organism.
Only part of this genome's gene assignments is listed here.
Class: Metabolism > Metabolism of other amino acids

Reactions:
Hydrogen selenide => Selenophosphoric acid. ATP + Hydrogen selenide + H2O <=> AMP + Selenophosphoric acid + Orthophosphate (R03595, EC 2.7.9.3). Catalysed by selenide, water dikinase: PGSY75_0910400.
O-Phosphoseryl-tRNA(Sec) + Selenophosphoric acid => L-Selenocysteinyl-tRNA(Sec). O-Phosphoseryl-tRNA(Sec) + Selenophosphoric acid + H2O <=> L-Selenocysteinyl-tRNA(Sec) + 2 Orthophosphate (R08224, EC 2.9.1.2). Catalysed by O-phospho-L-seryl-tRNASec:L-selenocysteinyl-tRNA synthase: PGSY75_1205100.
L-Selenomethionine => Selenomethionyl-tRNA(Met). ATP + L-Selenomethionine + tRNA(Met) <=> AMP + Diphosphate + Selenomethionyl-tRNA(Met) (R04773, EC 6.1.1.10). Catalysed by methionyl-tRNA synthetase: PGSY75_1005000, PGSY75_1034900.
Selenite => Hydrogen selenide. Hydrogen selenide + 3 NADP+ + 3 H2O <=> Selenite + 3 NADPH + 5 H+ (R03596, EC 1.8.1.9). Catalysed by thioredoxin reductase (NADPH): PGSY75_0923800.
Methylselenic acid => Methaneselenol. 2 NADPH + 2 H+ + Methylselenic acid <=> 2 NADP+ + 2 H2O + Methaneselenol (R09372, EC 1.8.1.9). Catalysed by thioredoxin reductase (NADPH): PGSY75_0923800.
